L-threonine biosynthesis in Methanobrevibacter ruminantium M1

Class: Amino-acid biosynthesis. Proteins placed by automatic annotation (unreviewed entries).

Sub-pathway: L-threonine from L-aspartate
Step 1 of 5: aspartate kinase (EC 2.7.2.4). Genes: ask (mru_1672, D3DYX2)
  L-aspartate + ATP = 4-phospho-L-aspartate + ADP [RHEA:23776]
Step 2 of 5: aspartate-semialdehyde dehydrogenase (EC 1.2.1.11). Genes: asd (mru_1669, D3DYW9)
  L-aspartate 4-semialdehyde + phosphate + NADP(+) = 4-phospho-L-aspartate + NADPH + H(+) [RHEA:24284]
Step 5 of 5: threonine synthase (EC 4.2.3.1). Genes: thrC (mru_1492, D3E481)
  O-phospho-L-homoserine + H2O = L-threonine + phosphate [RHEA:10840]

Not placed at a step:
Other members. Genes: hom (mru_1140, D3E379)
